Amino sugar and nucleotide sugar metabolism - Brassica napus (rape)
KEGG pathway bna00520
Organism: Brassica napus (rape) (Eukaryotes > Plants > Eudicots > Mustard family)
Derived from the reference map by orthology, which does not show that the pathway is active here.
Class: Metabolism > Glycan biosynthesis and metabolism

[UDP-GlcNAc biosynthesis, eukaryotes, Fru-6P => UDP-GlcNAc (module M00892, complete in this genome)]
1) D-Fructose 6-phosphate => D-Glucosamine 6-phosphate. L-Glutamine + D-Fructose 6-phosphate <=> L-Glutamate + D-Glucosamine 6-phosphate (R00768, EC 2.6.1.16). Catalysed by glutamine---fructose-6-phosphate transaminase (isomerizing): 106450582, 106389668, 106416280.
2) D-Glucosamine 6-phosphate => N-Acetyl-D-glucosamine 6-phosphate. Acetyl-CoA + D-Glucosamine 6-phosphate <=> CoA + N-Acetyl-D-glucosamine 6-phosphate (R02058, EC 2.3.1.4). Catalysed by glucosamine-phosphate N-acetyltransferase: 106364996, 106367166, 106424754, 106372177.
3) N-Acetyl-D-glucosamine 6-phosphate <=> N-Acetyl-alpha-D-glucosamine 1-phosphate (R08193, EC 5.4.2.3). Catalysed by phosphoacetylglucosamine mutase: 106433637, 106426154, 106387765, 106386541.
4) N-Acetyl-alpha-D-glucosamine 1-phosphate => UDP-N-acetyl-alpha-D-glucosamine. UTP + N-Acetyl-alpha-D-glucosamine 1-phosphate <=> Diphosphate + UDP-N-acetyl-alpha-D-glucosamine (R00416, EC 2.7.7.23). Catalysed by UDP-N-acetylglucosamine/UDP-N-acetylgalactosamine diphosphorylase: 106349180, 106366703, 106441201, 106375491, 106375510, 106394693.

[UDP-Glc biosynthesis, Glc => UDP-Glc (module M00549, complete in this genome)]
1) alpha-D-Glucose => alpha-D-Glucose 6-phosphate. ATP + alpha-D-Glucose <=> ADP + alpha-D-Glucose 6-phosphate (R01786, EC 2.7.1.1). Catalysed by hexokinase: 106357578, 106359065, 106439029, 106449712, 106368828, 106445383, 106447109, 106426837, 106425081, 106373402, 111207313, 106384641, 106406721, 106402685, 106416669.
2) alpha-D-Glucose 6-phosphate <=> D-Glucose 1-phosphate. D-Glucose 1-phosphate <=> alpha-D-Glucose 6-phosphate (R00959, EC 5.4.2.2). Catalysed by phosphoglucomutase: 106423685, 106434227, 106440984, 106401373, 106398336, 106415353.
3) D-Glucose 1-phosphate <=> UDP-glucose. UTP + D-Glucose 1-phosphate <=> Diphosphate + UDP-glucose (R00289, EC 2.7.7.64, 2.7.7.9). Catalysed by UTP--glucose-1-phosphate uridylyltransferase: 106450722, 106450527, 106386306, 106387293, 106386311, 111207933; UDP-sugar pyrophosphorylase: 106415929, 106368564.

[UDP-Xyl/L-Ara biosynthesis, UDP-Glc => UDP-Xyl => UDP-L-Ala (module M00997, complete in this genome)]
1) UDP-glucose => UDP-glucuronate. UDP-glucose + H2O + 2 NAD+ <=> UDP-glucuronate + 2 NADH + 2 H+ (R00286, EC 1.1.1.22). Catalysed by UDPglucose 6-dehydrogenase: 106347124, 106352665, 106368218, 106367179, 106424732, 106424733, 106445950, 106431952, 106432623, 106352667, 106426881, 106426559, 106372159, 106402081, 106406052.
2) UDP-glucuronate => UDP-D-xylose. UDP-glucuronate <=> UDP-D-xylose + CO2 (R01384, EC 4.1.1.35). Catalysed by UDP-glucuronate decarboxylase: 106361841, 106366154, 106438334, 106444888, 106435243, 106440699, 106446919, 106436074, 106387167, 106394340, 106376375, 106382806, 106381108, 106387121, 106415495, 106420509, 111202302, 111211113; UDP-apiose/xylose synthase: 106346352, 106362276, 106433217, 106446737, 106422390, 106424325, 106415626, 106420214.
3) UDP-D-xylose <=> UDP-L-arabinose. UDP-L-arabinose <=> UDP-D-xylose (R01473, EC 5.1.3.5). Catalysed by UDP-arabinose 4-epimerase: 106364371, 106366992, 106367255, 106434280, 106441211, 106377637, 106380457, 106389885, 106417665, 106407138, 111210404.

[GDP-Man biosynthesis, Man => GDP-Man (module M01015, complete in this genome)]
1) D-Mannose => D-Mannose 6-phosphate. ATP + D-Mannose <=> ADP + D-Mannose 6-phosphate (R01326, EC 2.7.1.1). Catalysed by hexokinase: 106357578, 106359065, 106439029, 106449712, 106368828, 106445383, 106447109, 106426837, 106425081, 106373402, 111207313, 106384641, 106406721, 106402685, 106416669.
2) D-Mannose 6-phosphate <=> D-Mannose 1-phosphate (R01818, EC 5.4.2.8). Catalysed by phosphomannomutase: 106450944, 106429590, 106452175, 106450880, 106438263, 106392039.
3) D-Mannose 1-phosphate <=> GDP-mannose. GTP + D-Mannose 1-phosphate <=> Diphosphate + GDP-mannose (R00885, EC 2.7.7.13). Catalysed by mannose-1-phosphate guanylyltransferase: 106354534, 106354535, 106353652, 106438071, 106443843, 106441093, 106454454, 106435901, 106435902, 106447459, 106376641, 106391556, 106392587, 106387245, 106396536, 106404456, 106420759, 106408948, 111206356, 111212018.

[UDP-L-Ara biosynthesis, L-Ala => UDP-L-Ala (module M00998, complete in this genome)]
1) L-Arabinose => beta-L-Arabinose 1-phosphate. ATP + L-Arabinose <=> ADP + beta-L-Arabinose 1-phosphate (R01754, EC 2.7.1.46). Catalysed by L-arabinokinase: 106371362, 106380439, 106406195, 106446722.
2) beta-L-Arabinose 1-phosphate <=> UDP-L-arabinose. UTP + beta-L-Arabinose 1-phosphate <=> Diphosphate + UDP-L-arabinose (R03077, EC 2.7.7.64). Catalysed by UDP-sugar pyrophosphorylase: 106415929, 106368564.

[UDP-GlcA biosynthesis, myo-inositol => GlcA => UDP-GlcA (module M00994, complete in this genome)]
1) myo-Inositol => D-Glucuronate. myo-Inositol + Oxygen <=> D-Glucuronate + H2O (R01184, EC 1.13.99.1). Catalysed by inositol oxygenase: 106359353, 106376192, 106407713, 106418217, 106429180, 106440588, 106440879, 106445381, 106447112, 125610207.
2) D-Glucuronate => D-Glucuronate 1-phosphate. ATP + D-Glucuronate <=> ADP + D-Glucuronate 1-phosphate (R01476, EC 2.7.1.43). Catalysed by glucuronokinase: 106388677, 106372099.
3) D-Glucuronate 1-phosphate <=> UDP-glucuronate. UTP + D-Glucuronate 1-phosphate <=> Diphosphate + UDP-glucuronate (R01381, EC 2.7.7.64). Catalysed by UDP-sugar pyrophosphorylase: 106415929, 106368564.

[GDP-L-Fuc biosynthesis, L-Fuc => GDP-L-Fuc (module M01001, complete in this genome)]
1) L-Fucose => L-Fucose 1-phosphate. ATP + L-Fucose <=> ADP + L-Fucose 1-phosphate (R03161, EC 2.7.1.52). Catalysed by fucokinase / fucose-1-phosphate guanylyltransferase: 106352534, 106377357.
2) L-Fucose 1-phosphate <=> GDP-L-fucose. GTP + L-Fucose 1-phosphate <=> Diphosphate + GDP-L-fucose (R01951, EC 2.7.7.30). Catalysed by fucokinase / fucose-1-phosphate guanylyltransferase: 106352534, 106377357.

[Further reactions]
  N-Acetyl-alpha-D-galactosamine 1-phosphate <=> UDP-N-acetyl-D-galactosamine. UTP + N-Acetyl-alpha-D-galactosamine 1-phosphate <=> Diphosphate + UDP-N-acetyl-D-galactosamine (R10183, EC 2.7.7.83). Catalysed by UDP-N-acetylglucosamine/UDP-N-acetylgalactosamine diphosphorylase: 106349180, 106366703, 106441201, 106375491, 106375510, 106394693.
  D-Fructose 6-phosphate <=> D-Mannose 6-phosphate. D-Mannose 6-phosphate <=> D-Fructose 6-phosphate (R00772, EC 5.3.1.8). Catalysed by mannose-6-phosphate isomerase: 106366405, 106366807, 106381063, 106387286, 106391840.
  alpha-D-Galactose 1-phosphate <=> UDP-alpha-D-galactose. UDP-glucose + alpha-D-Galactose 1-phosphate <=> D-Glucose 1-phosphate + UDP-alpha-D-galactose (R00955, EC 2.7.7.12). Catalysed by UDPglucose--hexose-1-phosphate uridylyltransferase: 106387774, 106391345.
  UDP-glucuronate <=> UDP-D-galacturonate (R01385, EC 5.1.3.6). Catalysed by UDP-glucuronate 4-epimerase: 106357850, 106357851, 106429592, 106441054, 106434077, 106429614, 106438249, 106375449, 106375581, 106382174, 106389665, 106389666, 106390557, 106392805, 106390965, 106400747, 106404066, 106406778, 106406797, 106410748, 106418629, 106410292, 106410293, 106413429, 111213245.
  UDP-glucose <=> UDP-alpha-D-galactose (R00291, EC 5.1.3.2). Catalysed by UDP-glucose 4-epimerase: 106362044, 106366470, 106450969, 106376000, 106439843, 106441598, 106444525, 106433599, 106445565, 106382378, 106410765, 106416177, 106407573, 106422285.
  Chitin => N-Acetyl-D-glucosamine. Chitin + H2O <=> N-Acetyl-D-glucosamine + Chitin (R01206, EC 3.2.1.14). Catalysed by chitinase: 106360896, 106388328, 106359665, 106360897, 106365920, 106365922, 106364075, 106345391, 106437640, 106443513, 106443399, 106428431, 106436467, 106358852, 106358854, 106350546, 106429247, 106429255, 106390154, 106385345, 106385920, 106386585, 106391825, 106385043, 106385490, 106388327, 106388329, 106388337, 106389800, 106394862, 106395467, 106395656, 106396326, 106402912, 106402913, 106412099, 106412146, 106415442, 106415443, 106415445, 111198520, 111214050, 111215094, 111205097, 111204439, 111197713; basic endochitinase B: 106353089, 106353093, 106374115, 106381412, 106397509, 106398178, 106452384, 106374118, 106435387, 111212056.
  D-Glucosamine => D-Glucosamine 6-phosphate. ATP + D-Glucosamine <=> ADP + D-Glucosamine 6-phosphate (R01961, EC 2.7.1.1). Catalysed by hexokinase: 106357578, 106359065, 106439029, 106449712, 106368828, 106445383, 106447109, 106426837, 106425081, 106373402, 111207313, 106384641, 106406721, 106402685, 106416669.
  Chitin => Chitobiose. Chitin + H2O <=> Chitobiose + Chitin (R02334, EC 3.2.1.14). Catalysed by chitinase: 106360896, 106388328, 106359665, 106360897, 106365920, 106365922, 106364075, 106345391, 106437640, 106443513, 106443399, 106428431, 106436467, 106358852, 106358854, 106350546, 106429247, 106429255, 106390154, 106385345, 106385920, 106386585, 106391825, 106385043, 106385490, 106388327, 106388329, 106388337, 106389800, 106394862, 106395467, 106395656, 106396326, 106402912, 106402913, 106412099, 106412146, 106415442, 106415443, 106415445, 111198520, 111214050, 111215094, 111205097, 111204439, 111197713; basic endochitinase B: 106353089, 106353093, 106374115, 106381412, 106397509, 106398178, 106452384, 106374118, 106435387, 111212056.
  Chitobiose => N-Acetyl-D-glucosamine. Chitobiose + H2O <=> 2 N-Acetyl-D-glucosamine (R00022, EC 3.2.1.52). Catalysed by hexosaminidase: 106367520, 106445346, 106426280, 111197814, 106420150.
  alpha-D-Glucose 6-phosphate <=> beta-D-Fructose 6-phosphate (R02740, EC 5.3.1.9). Catalysed by glucose-6-phosphate isomerase: 106348917, 106435192, 106442156, 106440787, 106396827, 106406319.
  alpha-D-Glucose 6-phosphate <=> D-Fructose 6-phosphate (R13199, EC 5.3.1.9). Catalysed by glucose-6-phosphate isomerase: 106348917, 106435192, 106442156, 106440787, 106396827, 106406319.
  D-Glucose 1-phosphate <=> ADP-glucose. ATP + D-Glucose 1-phosphate <=> Diphosphate + ADP-glucose (R00948, EC 2.7.7.27). Catalysed by glucose-1-phosphate adenylyltransferase: 106366674, 106349507, 106348979, 106369788, 106370175, 106367311, 106371172, 106431467, 106367896, 106446371, 106431670, 106386102, 106397000, 106405730, 106410767, 111212846, 111198719.
  UDP-glucose => UDP-6-sulfoquinovose. UDP-glucose + Sulfite <=> UDP-6-sulfoquinovose + H2O (R05775, EC 3.13.1.1). Catalysed by UDP-sulfoquinovose synthase: 106364202, 106368764, 106410744, 106423381.
  UDP-glucuronate => UDP-apiose. UDP-glucuronate <=> UDP-apiose + CO2 (R01386). Catalysed by UDP-apiose/xylose synthase: 106346352, 106362276, 106433217, 106446737, 106422390, 106424325, 106415626, 106420214.
  UDP-D-xylose => 1,4-beta-D-Xylan. UDP-D-xylose + 1,4-beta-D-Xylan <=> UDP + 1,4-beta-D-Xylan (R03928, EC 2.4.2.24). Catalysed by 1,4-beta-D-xylan synthase: 106423094, 106401518.
  1,4-beta-D-Xylan => D-Xylose. D-Xylose + 1,4-beta-D-Xylan <=> 1,4-beta-D-Xylan + H2O (R01433, EC 3.2.1.37). Catalysed by xylan 1,4-beta-xylosidase: 106377238, 106357123, 106366244, 106348034, 106371739, 106382835, 106402417, 106404792, 106404858, 106408734, 106419152, 106440394, 106444071, 106425150.
  UDP-L-arabinose <=> UDP-L-arabinofuranose (R09009, EC 5.4.99.30). Catalysed by reversibly glycosylated polypeptide / UDP-arabinopyranose mutase: 106349206, 106367169, 106368228, 106424741, 106438923, 106443987, 106432078, 106432530, 106356761, 106399061, 106372172, 106372005, 106372223, 111197810, 106388463, 106385533, 106404152, 111214107, 111215809, 111215220.
  Arabinan => L-Arabinose. Arabinan + H2O <=> Arabinan + L-Arabinose (R01762, EC 3.2.1.55). Catalysed by alpha-L-arabinofuranosidase: 106353029, 106366489, 106439262, 106440627, 106434587, 106428726, 106381177, 106389072, 106419407, 106419282, 111213524, 111205484.
  GDP-mannose <=> GDP-L-galactose (R00889, EC 5.1.3.18). Catalysed by GDP-D-mannose 3', 5'-epimerase: 106348783, 106348790, 106348855, 106367760, 106382501.
  GDP-mannose <=> GDP-L-gulose (R07672, EC 5.1.3.18). Catalysed by GDP-D-mannose 3', 5'-epimerase: 106348783, 106348790, 106348855, 106367760, 106382501.
  alpha-D-Galactose 1-phosphate <=> UDP-alpha-D-galactose. UTP + alpha-D-Galactose 1-phosphate <=> Diphosphate + UDP-alpha-D-galactose (R00502, EC 2.7.7.64). Catalysed by UDP-sugar pyrophosphorylase: 106415929, 106368564.
  1-Phospho-alpha-D-galacturonate => D-Galacturonate. ATP + D-Galacturonate <=> ADP + 1-Phospho-alpha-D-galacturonate (R01980, EC 2.7.1.44). Catalysed by galacturonokinase: 106452619, 106452702, 106377135.
  UDP-D-galacturonate => Pectin. n UDP-D-galacturonate <=> n UDP + Pectin (R05191, EC 2.4.1.43). Catalysed by alpha-1,4-galacturonosyltransferase: 106348390, 106352208, 106361806, 106361991, 106346913, 106349210, 106369001, 106438926, 106438927, 106438928, 106433263, 106431033, 106454372, 106445013, 106430844, 106450964, 106435539, 106445624, 106454425, 106447408, 106447677, 106438139, 106426384, 106427181, 106381938, 106387672, 106400528, 106393030, 106399590, 106399592, 106396807, 106402353, 106414686, 106410790, 106411041, 106411125, 106415161, 106415411, 106420233, 106411115, 106410081, 111204588, 111214108, 111215537.
  GDP-L-fucose <=> GDP-4-dehydro-6-deoxy-D-mannose. GDP-L-fucose + NADP+ <=> GDP-4-dehydro-6-deoxy-D-mannose + NADPH + H+ (R05692, EC 1.1.1.271). Catalysed by GDP-L-fucose synthase: 106354260, 106346836, 106427171, 111199314.
  D-Fructose => D-Fructose 6-phosphate. ATP + D-Fructose <=> ADP + D-Fructose 6-phosphate (R00760, EC 2.7.1.1, 2.7.1.4). Catalysed by hexokinase: 106357578, 106359065, 106439029, 106449712, 106368828, 106445383, 106447109, 106426837, 106425081, 106373402, 111207313, 106384641, 106406721, 106402685, 106416669; fructokinase: 106356810, 106365697, 106345896, 106353877, 106353879, 106348199, 106368336, 106370167, 106423414, 106445136, 106436443, 106423464, 106423687, 106445702, 106447011, 106437745, 106451389, 106451390, 106451392, 106428977, 106382047, 106380479, 106387942, 106400121, 106400150, 106398322, 106404813, 111213913, 111200353, 111211413.
  alpha-D-Xylose 1-phosphate <=> UDP-D-xylose. UTP + alpha-D-Xylose 1-phosphate <=> Diphosphate + UDP-D-xylose (R01471, EC 2.7.7.64). Catalysed by UDP-sugar pyrophosphorylase: 106415929, 106368564.
  N-Acetyl-D-galactosamine => N-Acetyl-alpha-D-galactosamine 1-phosphate. N-Acetyl-D-galactosamine + ATP <=> N-Acetyl-alpha-D-galactosamine 1-phosphate + ADP (R08967, EC 2.7.1.157). Catalysed by N-acetylgalactosamine kinase: 106351102, 106352899, 106401687, 106452993.

[Other genes on the map]
  106386519: NADH--cytochrome b5 reductase 1-like [K00326; EC 1.6.2.2]
  106387746: NADH--cytochrome b5 reductase 1 [K00326; EC 1.6.2.2]
  106426196: NADH--cytochrome b5 reductase 1-like [K00326; EC 1.6.2.2]
  106452886: NADH--cytochrome b5 reductase 1-like [K00326; EC 1.6.2.2]
  111201459: NADH--cytochrome b5 reductase 1 [K00326; EC 1.6.2.2]
  106432524: NADH--cytochrome b5 reductase 1-like [K00326; EC 1.6.2.2]
  106434570: NADH-cytochrome b5 reductase-like protein [K00326; EC 1.6.2.2]
  106346735: trifunctional UDP-glucose 4 [K12450; EC 4.2.1.76]
  106354551: trifunctional UDP-glucose 4 [K12450; EC 4.2.1.76]
  106345931: trifunctional UDP-glucose 4 [K12450; EC 4.2.1.76]
  106349276: trifunctional UDP-glucose 4 [K12450; EC 4.2.1.76]
  106365561: trifunctional UDP-glucose 4 [K12450; EC 4.2.1.76]
  106381850: trifunctional UDP-glucose 4 [K12450; EC 4.2.1.76]
  106451477: trifunctional UDP-glucose 4 [K12450; EC 4.2.1.76]
  106453737: trifunctional UDP-glucose 4 [K12450; EC 4.2.1.76]
  111202400: trifunctional UDP-glucose 4 [K12450; EC 4.2.1.76]
  106423538: trifunctional UDP-glucose 4 [K12450; EC 4.2.1.76]
  106366533: bifunctional dTDP-4-dehydrorhamnose 3 [K12451; EC 5.1.3.-, 1.1.1.-]
  106366534: bifunctional dTDP-4-dehydrorhamnose 3 [K12451; EC 5.1.3.-, 1.1.1.-]
  106430227: bifunctional dTDP-4-dehydrorhamnose 3 [K12451; EC 5.1.3.-, 1.1.1.-]
  106445572: bifunctional dTDP-4-dehydrorhamnose 3 [K12451; EC 5.1.3.-, 1.1.1.-]
  111216246: bifunctional dTDP-4-dehydrorhamnose 3 [K12451; EC 5.1.3.-, 1.1.1.-]
  106361857: GDP-mannose 4 [K01711; EC 4.2.1.47]
  106358475: GDP-mannose 4 [K01711; EC 4.2.1.47]
  106359921: GDP-mannose 4 [K01711; EC 4.2.1.47]
  106349038: GDP-mannose 4 [K01711; EC 4.2.1.47]
  106367717: GDP-mannose 4 [K01711; EC 4.2.1.47]
  106448174: GDP-mannose 4 [K01711; EC 4.2.1.47]
  106440111: GDP-mannose 4 [K01711; EC 4.2.1.47]
  106405977: GDP-mannose 4 [K01711; EC 4.2.1.47]
  106416511: GDP-mannose 4 [K01711; EC 4.2.1.47]
  106421899: GDP-mannose 4 [K01711; EC 4.2.1.47]

[Modules complete in this genome]
  UDP-Glc biosynthesis, Glc => UDP-Glc (M00549)
  UDP-GlcNAc biosynthesis, eukaryotes, Fru-6P => UDP-GlcNAc (M00892)
  UDP-L-Ara biosynthesis, L-Ala => UDP-L-Ala (M00998)
  UDP-Xyl/L-Ara biosynthesis, UDP-Glc => UDP-Xyl => UDP-L-Ala (M00997)
  UDP-GlcA/GalA biosynthesis, UDP-Glc => UDP-GlcA => UDP-GalA (M00999)
  UDP-GlcA biosynthesis, myo-inositol => GlcA => UDP-GlcA (M00994)
  UDP-GlcNAc biosynthesis, GlcNAc => UDP-GlcNAc (M01003)
  GDP-Man biosynthesis, Man => GDP-Man (M01015)
  GDP-L-Fuc biosynthesis, L-Fuc => GDP-L-Fuc (M01001)
  GDP-Man biosynthesis, Fru-6P => GDP-Man (M01000)
